Cholesterol metabolism in Tigriopus californicus

Class: Steroid metabolism. Proteins placed by automatic annotation (unreviewed entries).

Member: adrenodoxin-NADP(+) reductase (EC 1.18.1.6). Genes: TCAL_13814 (A0A553PHA5)
  2 reduced [adrenodoxin] + NADP(+) + H(+) = 2 oxidized [adrenodoxin] + NADPH [RHEA:42312]
